L-threonine biosynthesis in Pseudomonas borbori

Class: Amino-acid biosynthesis. Proteins placed by automatic annotation (unreviewed entries).

Sub-pathway: L-threonine from L-aspartate
Step 1 of 5: aspartate kinase (EC 2.7.2.4). Genes: SAMN05216190_10825 (A0A1I5P711)
  L-aspartate + ATP = 4-phospho-L-aspartate + ADP [RHEA:23776]
Step 2 of 5: aspartate-semialdehyde dehydrogenase (EC 1.2.1.11). Genes: asd (SAMN05216190_110136, A0A1I5QFH0)
  L-aspartate 4-semialdehyde + phosphate + NADP(+) = 4-phospho-L-aspartate + NADPH + H(+) [RHEA:24284]
Step 3 of 5: homoserine dehydrogenase (EC 1.1.1.3). Genes: SAMN05216190_13930 (A0A1I5WGM4)
  L-homoserine + NAD(+) = L-aspartate 4-semialdehyde + NADH + H(+) [RHEA:15757]
Step 4 of 5: homoserine kinase (EC 2.7.1.39). Genes: thrB (SAMN05216190_11636, A0A1I5SH85)
  L-homoserine + ATP = O-phospho-L-homoserine + ADP + H(+) [RHEA:13985]
Step 5 of 5: threonine synthase (EC 4.2.3.1). Genes: SAMN05216190_13929 (A0A1I5WHA9)
  O-phospho-L-homoserine + H2O = L-threonine + phosphate [RHEA:10840]
